Organism: Hyalomma excavatum. Proteins placed by automatic annotation (unreviewed entries).

Other members. Genes: A0A131XH26, A0A131XH91

Pathway: glycogen metabolism (glycan biosynthesis) in Hyalomma excavatum.
